Complex: Predicted complex ARHGDIB-EGFL8
Organism: Homo sapiens
Complex Portal accession: CPX-15827

Components:
ARHGDIB (Rho GDP-dissociation inhibitor 2, UniProt P52566)
EGFL8 (Epidermal growth factor-like protein 8, UniProt Q99944)

hu.MAP: huMAP3_07915.1
Evidence: machine learning method evidence used in automatic assertion (ECO:0008004)